# Quorum sensing - Mycobacterium canettii CIPT 140070017
KEGG pathway mcz02024
Organism: Mycobacterium canettii CIPT 140070017 (Prokaryotes > Bacteria > Actinomycetota > Mycobacterium)
The steps and any description are KEGG's general ones. This genome's genes are matched to them by orthology.
Class: Cellular Processes > Cellular community - prokaryotes

Quorum sensing (QS) is a regulatory system that allows bacteria to share information about cell density and adjust gene expression accordingly. All QS bacteria produce and release chemical signal molecules called autoinducers (AIs) that increase in concentration as a function of cell density. The most commonly studied AIs belong to one of the following three categories: acylated homoserine lactones, also referred to as AI-1, used by Gram-negative bacteria; peptide signals, used by Gram-positive bacteria; and AI-2, used by both Gram-negative and Gram-positive bacteria. QS can be divided into at least 4 steps: production of AIs by the bacterial cell; release of AIs, either actively or passively, into the surrounding environment; recognition of AIs by specific receptors; and leading to changes in gene regulation once they exceed a threshold concentration. The processes controlled by QS include virulence, competence, conjugation, antibiotic production, motility, sporulation, and biofilm formation.

Genes
- trpE (BN45_40077): Anthranilate synthase component I TrpE (glutamine amidotransferase) [K01657; EC 4.1.3.27]
- aroH (BN45_50503): Phospho-2-dehydro-3-deoxyheptonate aldolase [K01626; EC 2.5.1.54]
- kdpE (BN45_30061): Putative two component transcriptional regulatory protein KdpE [K07667]
- gadB (BN45_70088): Putative glutamate decarboxylase GadB [K01580; EC 4.1.1.15]
- BN45_50512: Putative long-chain-fatty-acid-CoA ligase FadD15 (fatty-acid-CoA synthetase) (fatty-acid-CoA synthase) [K01897; EC 6.2.1.3]
- BN45_110029: Putative transcriptional regulatory protein (Probably Crp/Fnr-family) [K10914]
- ribG (BN45_30501): Putative bifunctional riboflavin biosynthesis protein RibG : diaminohydroxyphosphoribosylaminopyrimidine deaminase (riboflavin-specific deaminase) + 5-amino-6-(5-phosphoribosylamino) uracil reductase (htp reductase) [K11752; EC 3.5.4.26, 1.1.1.193]
- dppA (BN45_110019): Putative periplasmic dipeptide-binding lipoprotein DppA [K15580]
- dppB (BN45_110018): Putative dipeptide-transport integral membrane protein ABC transporter dppB [K15581]
- dppC (BN45_110017): Putative Dipeptide-transport integral membrane protein ABC transporter DppC [K15582]
- yliA (BN45_110016): Putative peptide transport fused subunits of ABC superfamily: ATP-binding components [K10823, K15583]
- BN45_50976: Conserved lipoprotein of unknown function [K02035]
- oxaA (BN45_110300): Putative OxaA-like inner membrane protein translocase component [K03217]
- secE (BN45_10732): Putative preprotein translocase SecE1 [K03073]
- secG (BN45_30531): Putative protein-export membrane protein (translocase subunit) SecG [K03075]
- secY (BN45_10839): Putative preprotein translocase subunit SecY [K03076]
- yajC (BN45_50979): Putative conserved membrane protein secretion factor YajC [K03210]
- secA (BN45_50084): Putative preprotein translocase ATPase SecA2 [K03070; EC 7.4.2.8]
- secA (BN45_60269): Putative preprotein translocase SecA1 1 subunit [K03070; EC 7.4.2.8]
- ftsY (BN45_51331): Putative cell division protein FtsY (SRP receptor) (signal recognition particle receptor) [K03110]
- ffh (BN45_51326): Signal Recognition Particle (SRP) component with 4.5S RNA (ffs) [K03106; EC 3.6.5.4]
- plcD (BN45_50007): Phospholipase [K01114; EC 3.1.4.3]
